Pathway: Biotin metabolism - Congregibacter brevis
KEGG pathway cbrv00780
Organism: Congregibacter brevis (Prokaryotes > Bacteria > other Gammaproteobacteria > Congregibacter)
Derived from the reference map by orthology, which does not show that the pathway is active here.
Only part of this genome's gene assignments is listed here.
Class: Metabolism > Metabolism of cofactors and vitamins

[Pimeloyl-ACP biosynthesis, BioC-BioH pathway, malonyl-ACP => pimeloyl-ACP (module M00572, partly present)]
1) Malonyl-[acyl-carrier protein] => Malonyl-[acp] methyl ester. Reaction R09543.
2) Malonyl-[acp] methyl ester => 3-Ketoglutaryl-[acp] methyl ester. Malonyl-[acp] methyl ester + Malonyl-[acyl-carrier protein] <=> 3-Ketoglutaryl-[acp] methyl ester + CO2 + Acyl-carrier protein (R10115, EC 2.3.1.179, 2.3.1.41). Catalysed by 3-oxoacyl-[acyl-carrier-protein] synthase I: fabB (R0137_15805); 3-oxoacyl-[acyl-carrier-protein] synthase II: fabF (R0137_11360).
3) 3-Ketoglutaryl-[acp] methyl ester => 3-Hydroxyglutaryl-[acp] methyl ester. 3-Ketoglutaryl-[acp] methyl ester + NADPH + H+ <=> 3-Hydroxyglutaryl-[acp] methyl ester + NADP+ (R10116, EC 1.1.1.100). Catalysed by 3-oxoacyl-[acyl-carrier protein] reductase: R0137_10095.
4) 3-Hydroxyglutaryl-[acp] methyl ester => Enoylglutaryl-[acp] methyl ester. 3-Hydroxyglutaryl-[acp] methyl ester <=> Enoylglutaryl-[acp] methyl ester + H2O (R10117, EC 4.2.1.59). Catalysed by 3-hydroxyacyl-[acyl-carrier-protein] dehydratase: fabZ (R0137_14095).
5) Enoylglutaryl-[acp] methyl ester => Glutaryl-[acp] methyl ester. Reaction R10118.
6) Glutaryl-[acp] methyl ester => 3-Ketopimeloyl-[acp] methyl ester. Glutaryl-[acp] methyl ester + Malonyl-[acyl-carrier protein] <=> 3-Ketopimeloyl-[acp] methyl ester + CO2 + Acyl-carrier protein (R10119, EC 2.3.1.179, 2.3.1.41). Catalysed by 3-oxoacyl-[acyl-carrier-protein] synthase I: fabB; 3-oxoacyl-[acyl-carrier-protein] synthase II: fabF.
7) 3-Ketopimeloyl-[acp] methyl ester => 3-Hydroxypimeloyl-[acp] methyl ester. 3-Ketopimeloyl-[acp] methyl ester + NADPH + H+ <=> 3-Hydroxypimeloyl-[acp] methyl ester + NADP+ (R10120, EC 1.1.1.100). Catalysed by 3-oxoacyl-[acyl-carrier protein] reductase: R0137_10095.
8) 3-Hydroxypimeloyl-[acp] methyl ester => Enoylpimeloyl-[acp] methyl ester. 3-Hydroxypimeloyl-[acp] methyl ester <=> Enoylpimeloyl-[acp] methyl ester + H2O (R10121, EC 4.2.1.59). Catalysed by 3-hydroxyacyl-[acyl-carrier-protein] dehydratase: fabZ.
9) Enoylpimeloyl-[acp] methyl ester => Pimeloyl-[acyl-carrier protein] methyl ester. Reaction R10122.
10) Pimeloyl-[acyl-carrier protein] methyl ester => Pimeloyl-[acyl-carrier protein]. Reaction R09725.

[Further reactions]
  Biotin => Biotinyl-5'-AMP. ATP + Biotin <=> Diphosphate + Biotinyl-5'-AMP (R01074, EC 6.3.4.15). Catalysed by BirA family transcriptional regulator, biotin operon repressor / biotin---[acetyl-CoA-carboxylase] ligase: birA (R0137_16125).
  Biotinyl-5'-AMP => Holo-[carboxylase]. Biotinyl-5'-AMP + Apo-[carboxylase] <=> AMP + Holo-[carboxylase] (R05145, EC 6.3.4.15). Catalysed by BirA family transcriptional regulator, biotin operon repressor / biotin---[acetyl-CoA-carboxylase] ligase: birA.
